Organism: Oceanobacillus picturae. Proteins placed by automatic annotation (unreviewed entries).

Sub-pathway: D-ribose 5-phosphate from beta-D-ribopyranose
Step 2 of 2: ribokinase (EC 2.7.1.15). Genes: rbsK (BN988_03289, W9AG84)
  D-ribose + ATP = D-ribose 5-phosphate + ADP + H(+) [RHEA:13697]

Pathway: D-ribose degradation (carbohydrate metabolism) in Oceanobacillus picturae.
